Nucleotide-like (purinergic) receptors

Organism: Gallus gallus
Source: Reactome R-GGA-418038

Inferred computationally, by protein orthology, from the curated human pathway; names of forms and residue numbers follow that pathway's proteins.

References, PMID: 19008000, 16805422

Parent pathway: Class A/1 (Rhodopsin-like receptors)
Contains the pathways:
- Adenosine P1 receptors
- P2Y receptors

Members (sub-pathways included) (16): A0A8V0Z5M2, ADORA1, ADORA2A, ADORA2B, ADORA3, GPR17, LOC422147, LPAR4, LPAR6, P2RY1, P2RY12, P2RY13, P2RY14, P2RY2, P2RY3, P2RY4